Carbapenem biosynthesis - Vreelandella aquamarina Althf1
KEGG pathway haxi00332
Organism: Vreelandella aquamarina Althf1 (Prokaryotes > Bacteria > other Gammaproteobacteria > Vreelandella)
The steps and any description are KEGG's general ones. This genome's genes are matched to them by orthology.
Class: Metabolism > Biosynthesis of other secondary metabolites

Carbapenems are broad-spectrum beta-lactam antibiotics, which are often considered as the antibiotics of last resort. A naturally occurring carbapenem, thienamycin, was first discovered in Streptomyces cattleya. This diagram shows how a simple carbapenem, carbapenem-3-carboxylate, is synthesized from malonyl-CoA and pyrroline-5-carboxylate. For structurally complex carbapenems, such as thienamycin, olivanic acid, epi-thienamycin and carbapenems of the OA-6129 group, uncertainty remains about the mechanism and timing for the inversion of the C-5 carbapenam bridgehead, the desaturation of the C-2/C-3 bond and the attachment of the C-2 and C-6 side chains.

Reactions:
- L-Glutamate => L-Glutamyl 5-phosphate. ATP + L-Glutamate <=> ADP + L-Glutamyl 5-phosphate (R00239, EC 2.7.2.11). Catalysed by glutamate 5-kinase: HAALTHF_04650n.
- L-Glutamyl 5-phosphate => L-Glutamate 5-semialdehyde. L-Glutamate 5-semialdehyde + Orthophosphate + NADP+ <=> L-Glutamyl 5-phosphate + NADPH + H+ (R03313, EC 1.2.1.41). Catalysed by glutamate-5-semialdehyde dehydrogenase: proA (HAALTHF_41490n).
